Pathway: Quorum sensing - Acetobacterium woodii
KEGG pathway awo02024
Organism: Acetobacterium woodii (Prokaryotes > Bacteria > Clostridia > Acetobacterium)
Genes are placed on KEGG's reference pathway by orthology. The organism may not use every step.
Class: Cellular Processes > Cellular community - prokaryotes

Quorum sensing (QS) is a regulatory system that allows bacteria to share information about cell density and adjust gene expression accordingly. All QS bacteria produce and release chemical signal molecules called autoinducers (AIs) that increase in concentration as a function of cell density. The most commonly studied AIs belong to one of the following three categories: acylated homoserine lactones, also referred to as AI-1, used by Gram-negative bacteria; peptide signals, used by Gram-positive bacteria; and AI-2, used by both Gram-negative and Gram-positive bacteria. QS can be divided into at least 4 steps: production of AIs by the bacterial cell; release of AIs, either actively or passively, into the surrounding environment; recognition of AIs by specific receptors; and leading to changes in gene regulation once they exceed a threshold concentration. The processes controlled by QS include virulence, competence, conjugation, antibiotic production, motility, sporulation, and biofilm formation.

[Interactions and regulation (reference wiring, genes placed by orthology)]
- Oxygen activates Awo_c02940 [ciaH].
- luxS is linked to R-THMF (relation type not given).
- Awo_c01570 [nisK]/Awo_c34090 [nisK] activates Awo_c01560 [nisR]/Awo_c34080 [nisR] by phosphorylation.
- Awo_c01560 [nisR]/Awo_c34080 [nisR] induces expression of Awo_c01570 [nisK]/Awo_c34090 [nisK], Awo_c01560 [nisR]/Awo_c34080 [nisR], Awo_c01530 [nisF]/Awo_c34050 [nisF], Awo_c01540 [nisE]/Awo_c34060 [nisE] and Awo_c01550 [nisG]/Awo_c34070 [nisG].

[Genes]
- luxS (Awo_c11020): S-ribosylhomocysteine lyase LuxS [K07173; EC 4.4.1.21]
- trpE (Awo_c20400): anthranilate synthase component I [K01657; EC 4.1.3.27]
- trpG (Awo_c20390): anthranilate synthase component II [K01658; EC 4.1.3.27]
- aroH (Awo_c07340): phospho-2-dehydro-3-deoxyheptonate aldolase AroH [K01626; EC 2.5.1.54]
- kdpE (Awo_c05640): DNA-binding response regulator KdpE [K07667]
- gad (Awo_c03370): glutamate decarboxylase Gad [K01580; EC 4.1.1.15]
- livK1 (Awo_c04050): branched-chain amino binding protein precursor [K01999]
- Awo_c15530: extracellular ligand-binding receptor [K01999]
- Awo_c18350: putative amino acid ABC transport system periplasmic-binding protein [K01999]
- livK2 (Awo_c21950): branched-chain amino binding protein precursor LivK2 [K01999]
- livK3 (Awo_c22660): branched-chain amino binding protein precursor LivK3 [K01999]
- livH1 (Awo_c21940): branched-chain amino acid transport system permease protein LivH1 [K01997]
- livH2 (Awo_c22670): branched-chain amino acid ABC transport system permease protein LivH2 [K01997]
- livM1 (Awo_c21930): branched-chain amino acid transport system permease protein LivM1 [K01998]
- livM2 (Awo_c22680): branched-chain amino acid ABC transport system permease protein LivM2 [K01998]
- livG1 (Awo_c21920): branched-chain amino acid transport ATP-binding protein LivG1 [K01995]
- livG2 (Awo_c22690): branched-chain amino acid ABC transport ATP-binding protein LivG2 [K01995]
- livF1 (Awo_c21910): branched-chain amino acid transport ATP-binding protein LivF1 [K01996]
- livF2 (Awo_c22700): branched-chain amino acid ABC transport ATP-binding protein LivF2 [K01996]
- Awo_c01670: transcriptional regulator Crp/Fnr family [K10914]
- ribD (Awo_c00550): riboflavin biosynthesis protein RibD [K11752; EC 3.5.4.26, 1.1.1.193]
- agrB (Awo_c05720): accessory gene regulator B [K07813]
- Awo_c02940: sensory transduction histidine kinase [K14982; EC 2.7.13.3]
- oppA1 (Awo_c00210): oligopeptide ABC transport system substrate binding protein OppA1 [K02035]
- oppA2 (Awo_c00280): oligopeptide ABC transport system substrate binding protein OppA2 [K02035]
- oppA3 (Awo_c00390): oligopeptide ABC transport system substrate binding protein OppA3 [K02035]
- gsiB (Awo_c04920): gluthation ABC transport system substrate binding protein GsiB [K02035]
- oppB1 (Awo_c00190): oligopeptide ABC transport system permease OppB1 [K02033]
- oppB2 (Awo_c00260): oligopeptide ABC transport system permease OppB2 [K02033]
- oppB3 (Awo_c00370): oligopeptide ABC transport system permease OppB3 [K02033]
- gsiC (Awo_c04930): gluthation ABC transport system permease protein GsiC [K02033]
- oppC1 (Awo_c00200): oligopeptide ABC transport system permease OppC1 [K02034]
- oppC3 (Awo_c00380): oligopeptide ABC transport system permease OppC3 [K02034]
- gsiD (Awo_c04940): gluthation ABC transport system permease protein GsiD [K02034]
- oppD1 (Awo_c00220): oligopeptide ABC transport system ATP-binding protein OppD1 [K02031]
- oppD2 (Awo_c00290): oligopeptide ABC transport system ATP-binding protein OppD2 [K02031]
- oppD3 (Awo_c00400): oligopeptide ABC transport system ATP-binding protein OppD3 [K02031]
- gsiA (Awo_c04950): gluthation ABC transport system ATP-binding protein GsiA [K02031, K02032]
- oppF1 (Awo_c00230): oligopeptide ABC transport system ATP-binding protein OppF1 [K02032]
- oppF3 (Awo_c00410): oligopeptide ABC transport system ATP-binding protein OppF3 [K02032]
- Awo_c35620: putative membrane protein insertase, YidC/Oxa1 family [K03217]
- secE (Awo_c10830): preprotein translocase subunit SecE [K03073]
- secY (Awo_c28440): preprotein translocase secY subunit SecY [K03076]
- Awo_c13040: putative membrane protein [K03210]
- secA (Awo_c28060): protein translocase subunit SecA [K03070; EC 7.4.2.8]
- ftsY (Awo_c21200): signal recognition particle-docking protein FtsY [K03110]
- ffh (Awo_c21180): signal recognition particle GTPase Ffh [K03106; EC 3.6.5.4]
- Awo_c01570: antibiotic transporter sensor histidine kinase [K20487; EC 2.7.13.3]
- Awo_c34090: sensor histidine kinase [K20487; EC 2.7.13.3]
- Awo_c01560: antibiotic transporter response regulator [K20488]
- Awo_c34080: response regulator [K20488]
- Awo_c01530: antibiotic ABC transport system ATP-binding protein [K20490]
- Awo_c34050: antibiotic ABC transport system ATP-binding protein [K20490]
- Awo_c01540: antibiotic ABC transport system permease protein [K20491]
- Awo_c34060: putative permease [K20491]
- Awo_c01550: antibiotic ABC transport system permease protein [K20492]
- Awo_c34070: permease [K20492]
